GMP biosynthesis in Enterobacter genomosp. O

Class: Purine metabolism. Proteins placed by automatic annotation (unreviewed entries).

Sub-pathway: GMP from XMP (L-Gln route)
Step 1 of 1: GMP synthase (glutamine-hydrolyzing) (EC 6.3.5.2). Genes: guaA (AWI28_21265, A0A0X4EIU6)
  XMP + L-glutamine + ATP + H2O = GMP + L-glutamate + AMP + diphosphate + 2 H(+) [RHEA:11680]
